1,6-anhydro-N-acetylmuramate degradation in Vibrio scophthalmi

Class: Amino-sugar metabolism. Proteins placed by automatic annotation (unreviewed entries).

Member: anhydro-N-acetylmuramic acid kinase (EC 2.7.1.170). Genes: anmK (VSVS05_02227, A0A1C7FD71)
  1,6-anhydro-N-acetyl-beta-muramate + ATP + H2O = N-acetyl-D-muramate 6-phosphate + ADP + H(+) [RHEA:24952]
Member: N-acetylmuramic acid 6-phosphate etherase (EC 4.2.1.126). Genes: murQ (VSVS05_01032, A0A1B1NNR7), murQ (VSVS05_01386, A0A1C7FAP4)
  N-acetyl-D-muramate 6-phosphate + H2O = N-acetyl-D-glucosamine 6-phosphate + (R)-lactate [RHEA:26410]
